One subsystem of EMBL GEMs Marininema halotolerans DSM 45789, a genome-scale metabolic model of Marininema halotolerans DSM 45789: 10 reactions and 7 genes.
The model file names no subsystems; reactions are grouped by the subsystem or pathway that their identifiers have in BiGG, VMH, KEGG or MetaCyc, so a group may be only a fragment of its pathway.

reaction | equation | compartment | EC | gene rule | PMID
Murein D,D-carboxypeptidase (murein5p3p) (periplasm) | H2O + Two linked disacharide pentapeptide and tripeptide murein units (uncrosslinked, middle of chain) → D-Alanine + Two linked disacharide tetrapeptide and tripeptide murein units (uncrosslinked, middle of chain) | periplasm | 3.4.16.4 | WP_091833294.1 or WP_091835529.1 | -
Murein polymerizing transglycosylase | 2 Undecaprenyl-diphospho-N-acetylmuramoyl-(N-acetylglucosamine)-L-ala-D-glu-meso-2,6-diaminopimeloyl-D-ala-D-ala [cytosol] → 2 H+ [cytosol] + 2 Undecaprenyl diphosphate [cytosol] + Two linked disacharide pentapeptide murein units (uncrosslinked, middle of chain) [periplasm] | several | - | WP_091833102.1 or WP_091833888.1 or WP_091834598.1 | -
Murein crosslinking transpeptidase 1A:(A2pm->D-ala) (periplasm) | Two linked disacharide pentapeptide murein units (uncrosslinked, middle of chain) → D-Alanine + Two disacharide linked murein units, pentapeptide crosslinked tetrapeptide (A2pm->D-ala) (middle of chain) | periplasm | - | WP_091833888.1 or WP_091836660.1 or WP_091837062.1 | -
Murein D,D-carboxypeptidase (murein5px4p) (periplasm) | H2O + Two disacharide linked murein units, pentapeptide crosslinked tetrapeptide (A2pm->D-ala) (middle of chain) → D-Alanine + Two disacharide linked murein units, tetrapeptide corsslinked tetrapeptide (A2pm->D-ala) (middle of chain) | periplasm | 3.4.16.4 | WP_091833294.1 or WP_091835529.1 | -
Murein crosslinking transpeptidase 1B:(A2pm->A2pm) (periplasm) | Two linked disacharide pentapeptide murein units (uncrosslinked, middle of chain) → D-Alanyl-D-alanine + Two disacharide linked murein units, pentapeptide corsslinked tripeptide (A2pm->A2pm) (middle of chain) | periplasm | - | WP_091833888.1 or WP_091837062.1 | -
Murein D,D-carboxypeptidase (murein5p5p) (periplasm) | H2O + Two linked disacharide pentapeptide murein units (uncrosslinked, middle of chain) → D-Alanine + Two linked disacharide pentapeptide and tetrapeptide murein units (uncrosslinked, middle of chain) | periplasm | 3.4.16.4 | WP_091833294.1 or WP_091835529.1 | -
Murein D,D-carboxypeptidase (murein5p4p) (periplasm) | H2O + Two linked disacharide pentapeptide and tetrapeptide murein units (uncrosslinked, middle of chain) → D-Alanine + Two linked disacharide tetrapeptide murein units (uncrosslinked, middle of chain) | periplasm | 3.4.16.4 | WP_091833294.1 or WP_091835529.1 | -
Murein polymerizing transglycosylase 2 (three linked units) | Undecaprenyl-diphospho-N-acetylmuramoyl-(N-acetylglucosamine)-L-ala-D-glu-meso-2,6-diaminopimeloyl-D-ala-D-ala [cytosol] + Two linked disacharide pentapeptide murein units (uncrosslinked, middle of chain) [periplasm] → H+ [cytosol] + Undecaprenyl diphosphate [cytosol] + Three linked disacharide pentapeptide murein units (uncrosslinked, middle of chain) [periplasm] | several | - | WP_091833888.1 | -
Murein crosslinking transpeptidase 1A:(A2pm->D-ala) (periplasm) | Three linked disacharide pentapeptide murein units (uncrosslinked, middle of chain) → 2 D-Alanine + Three disacharide linked murein units (pentapeptide crosslinked tetrapeptide (A2pm->D-ala) tetrapeptide corsslinked tetrapeptide (A2pm->D-ala)) (middle of chain) | periplasm | - | WP_091833888.1 or WP_091836660.1 or WP_091837062.1 | -
Murein D,D-carboxypeptidase (murein5px4px4p) (periplasm) | H2O + Three disacharide linked murein units (pentapeptide crosslinked tetrapeptide (A2pm->D-ala) tetrapeptide corsslinked tetrapeptide (A2pm->D-ala)) (middle of chain) → D-Alanine + Three disacharide linked murein units (tetrapeptide crosslinked tetrapeptide (A2pm->D-ala) & tetrapeptide corsslinked tetrapeptide (A2pm->D-ala)) (middle of chain) | periplasm | 3.4.16.4 | WP_091833294.1 or WP_091835529.1 | -

Genes: WP_091833888.1, WP_091836660.1, WP_091837062.1, WP_091833294.1, WP_091835529.1, WP_091833102.1, WP_091834598.1

Subsystem: Murein Biosynthesis